Organism: Cucumis sativus L.
Source: MapMan bin assignment (PLAZA 5.0)

Receptor protein (1):
CsaV3_4G007550

MapMan bin: Phytohormone action > salicylic acid > perception and signal transduction
Identifier: 11.8.2
Parent bin: Phytohormone action > salicylic acid
Child terms with annotated genes: Phytohormone action > salicylic acid > perception and signal transduction > receptor protein (NPR3/4) (1)
